# Sesquiterpenoid and triterpenoid biosynthesis - Streptomyces xiamenensis
KEGG pathway sxi00909
Organism: Streptomyces xiamenensis (Prokaryotes > Bacteria > Actinomycetota > Streptomyces)
Projected from a reference pathway through KEGG orthologs, so not all of it need apply to this organism.
Class: Metabolism > Metabolism of terpenoids and polyketides

Sesquiterpenoids (C15 terpenoids) are a group of terpenoids consisting of three isoprene units. They are derive from farnesyl diphosphate (FPP) and can be cyclized to produce various skeletal structures. Sesquiterpenoid biosynthesis begins with the loss of diphosphate from FPP under the action of sesquiterpene synthesis enzymes, generating an allylic cation that is highly susceptible to intramolecular attacks. Cyclization of the farnesyl cation may take place onto either of the remaining double bonds with the result that 6-, 10-, or 11-membered rings may be formed. Many sesquiterpenoids have been isolated from plants, fungi, marine organisms, and Streptomyces species. This map shows a few examples of acyclic and cyclic sesquiterpenoids.

## Reactions
- trans,trans-Farnesyl diphosphate => Presqualene diphosphate. 2 trans,trans-Farnesyl diphosphate <=> Diphosphate + Presqualene diphosphate (R00702, EC 2.5.1.21). Catalysed by farnesyl-diphosphate farnesyltransferase: SXIM_42260.
- Presqualene diphosphate => Squalene. Presqualene diphosphate + NADPH + H+ <=> Diphosphate + Squalene + NADP+ (R02872, EC 2.5.1.21). Catalysed by farnesyl-diphosphate farnesyltransferase: SXIM_42260.
- Squalene <=> Diploptene (R07322, EC 5.4.99.17). Catalysed by squalene-hopene/tetraprenyl-beta-curcumene cyclase: SXIM_51340.
- Squalene => Diplopterol. Squalene + H2O <=> Diplopterol (R07323, EC 4.2.1.129). Catalysed by squalene-hopene/tetraprenyl-beta-curcumene cyclase: SXIM_51340.
- trans,trans-Farnesyl diphosphate => (1E,4S,5E,7R)-Germacra-1(10),5-dien-11-ol. trans,trans-Farnesyl diphosphate + H2O <=> (1E,4S,5E,7R)-Germacra-1(10),5-dien-11-ol + Diphosphate (R07647, EC 4.2.3.22). Catalysed by germacradienol/geosmin synthase: SXIM_51240.
- (1E,4S,5E,7R)-Germacra-1(10),5-dien-11-ol => Geosmin. (1E,4S,5E,7R)-Germacra-1(10),5-dien-11-ol + H2O <=> Geosmin + Acetone (R09487, EC 4.1.99.16). Catalysed by germacradienol/geosmin synthase: SXIM_51240.
- trans,trans-Farnesyl diphosphate => (-)-Germacrene D. trans,trans-Farnesyl diphosphate <=> (-)-Germacrene D + Diphosphate (R07648, EC 4.2.3.75). Catalysed by germacradienol/geosmin synthase: SXIM_51240.
